# Vesicle trafficking > endocytic trafficking > ubiquitylated cargo adaptation > cargo deubiquitination > deubiquitinase recruiting protein (BRO1)

Organism: Aegilops tauschii
Source: MapMan bin assignment (PLAZA 5.0)

Genes assigned to this bin (2):
- AET1Gv20392500
- AET1Gv20422600

Identifier: 22.4.3.2.2
Parent bin: Vesicle trafficking > endocytic trafficking > ubiquitylated cargo adaptation > cargo deubiquitination
